Pathway: Arginine biosynthesis - Streptomyces flavusporus
KEGG pathway sflu00220
Organism: Streptomyces flavusporus (Prokaryotes > Bacteria > Actinomycetota > Streptomyces)
Genes are placed on KEGG's reference pathway by orthology. The organism may not use every step.
Only part of this genome's gene assignments is listed here.
Class: Metabolism > Amino acid metabolism

## Ornithine-ammonia cycle (module M00978, complete in this genome)
1. Ammonia => L-Glutamine. Reaction R00253.
2. L-Glutamine => Carbamoyl phosphate. 2 ATP + L-Glutamine + HCO3- + H2O <=> 2 ADP + Orthophosphate + L-Glutamate + Carbamoyl phosphate (R00575, EC 6.3.5.5). Catalysed by carbamoyl-phosphate synthase large subunit: carB (ACKTSN_38105); carbamoyl-phosphate synthase small subunit: carA (ACKTSN_38100).
3. Carbamoyl phosphate => L-Citrulline. Carbamoyl phosphate + L-Ornithine <=> Orthophosphate + L-Citrulline (R01398, EC 2.1.3.3). Catalysed by ornithine carbamoyltransferase: argF (ACKTSN_11620).
4. L-Citrulline => N-(L-Arginino)succinate. Reaction R01954.
5. N-(L-Arginino)succinate => L-Arginine. N-(L-Arginino)succinate <=> Fumarate + L-Arginine (R01086, EC 4.3.2.1). Catalysed by argininosuccinate lyase: argH (ACKTSN_37600).
6. L-Arginine => CO2 + Ammonia. L-Arginine + 2 H2O <=> L-Ornithine + CO2 + 2 Ammonia (R13308, EC 3.5.3.27). Catalysed by arginine dihydrolase: ddaH (ACKTSN_40920).

## Further reactions
N-Acetyl-L-glutamate => N-Acetyl-L-glutamate 5-phosphate. ATP + N-Acetyl-L-glutamate <=> ADP + N-Acetyl-L-glutamate 5-phosphate (R02649, EC 2.7.2.8). Catalysed by acetylglutamate kinase: argB (ACKTSN_37550).
N-Acetyl-L-glutamate 5-phosphate => N-Acetyl-L-glutamate 5-semialdehyde. N-Acetyl-L-glutamate 5-semialdehyde + Orthophosphate + NADP+ <=> N-Acetyl-L-glutamate 5-phosphate + NADPH + H+ (R03443, EC 1.2.1.38). Catalysed by N-acetyl-gamma-glutamyl-phosphate reductase: argC (ACKTSN_37540).
L-Arginine => L-Ornithine + Urea. L-Arginine + H2O <=> L-Ornithine + Urea (R00551, EC 3.5.3.1). Catalysed by arginase: ACKTSN_02610, ACKTSN_08045.
L-Glutamate <=> Ammonia. L-Glutamate + NAD+ + H2O <=> 2-Oxoglutarate + Ammonia + NADH + H+ (R00243, EC 1.4.1.2). Catalysed by glutamate dehydrogenase: ACKTSN_28850.
L-Arginine <=> L-Citrulline. L-Arginine + H2O <=> L-Citrulline + Ammonia (R00552, EC 3.5.3.6). Catalysed by arginine deiminase: ACKTSN_11625.
L-Glutamine => Ammonia. L-Glutamine + H2O <=> L-Glutamate + Ammonia (R00256, EC 3.5.1.2, 6.3.5.5). Catalysed by carbamoyl-phosphate synthase large subunit: carB; carbamoyl-phosphate synthase small subunit: carA; phosphoribosylformylglycinamidine synthase subunit PurQ / glutaminase: purQ (ACKTSN_24520).
Urea-1-carboxylate => CO2. Urea-1-carboxylate + H2O <=> 2 CO2 + 2 Ammonia (R00005, EC 3.5.1.54). Catalysed by allophanate hydrolase: atzF (ACKTSN_37095).
2-Oxoglutarate => L-Glutamate. L-Alanine + 2-Oxoglutarate <=> Pyruvate + L-Glutamate (R00258, EC 2.6.1.2). Catalysed by alanine-synthesizing transaminase: ACKTSN_17500.

## Modules complete in this genome
Ornithine biosynthesis, glutamate => ornithine (M00028)
Ornithine-ammonia cycle (M00978)
